Pentose phosphate pathway in Diplodia corticola

Class: Carbohydrate degradation. Proteins placed by automatic annotation (unreviewed entries).

Sub-pathway: D-ribose 5-phosphate from D-ribulose 5-phosphate (non-oxidative stage)
Step 1 of 1: ribose-5-phosphate isomerase (EC 5.3.1.6). Genes: BKCO1_11000127 (A0A1J9R7R3)
  aldehydo-D-ribose 5-phosphate = D-ribulose 5-phosphate [RHEA:14657]

Sub-pathway: D-glyceraldehyde 3-phosphate and beta-D-fructose 6-phosphate from D-ribose 5-phosphate and D-xylulose 5-phosphate (non-oxidative stage)
Step 2 of 3: transaldolase (EC 2.2.1.2). Genes: BKCO1_8400014 (A0A1J9RP19), BKCO1_19000158 (A0A1J9S5W5)
  D-sedoheptulose 7-phosphate + D-glyceraldehyde 3-phosphate = D-erythrose 4-phosphate + beta-D-fructose 6-phosphate [RHEA:17053]

Sub-pathway: D-ribulose 5-phosphate from D-glucose 6-phosphate (oxidative stage)
Step 1 of 3: glucose-6-phosphate dehydrogenase (NADP(+)) (EC 1.1.1.49); glucose-6-phosphate dehydrogenase [NAD(P)(+)] (EC 1.1.1.363). Genes: BKCO1_300078 (A0A1J9REC2)
  D-glucose 6-phosphate + NADP(+) = 6-phospho-D-glucono-1,5-lactone + NADPH + H(+) [RHEA:15841]
Step 2 of 3: 6-phosphogluconolactonase (EC 3.1.1.31). Genes: BKCO1_2300046 (A0A1J9QZC1)
  6-phospho-D-glucono-1,5-lactone + H2O = 6-phospho-D-gluconate + H(+) [RHEA:12556]
Step 3 of 3: phosphogluconate dehydrogenase (NADP(+)-dependent, decarboxylating) (EC 1.1.1.44). Genes: BKCO1_4500040 (A0A1J9QUN4), BKCO1_8000100 (A0A1J9R985), BKCO1_10000120 (A0A1J9S9P7)
  6-phospho-D-gluconate + NADP(+) = D-ribulose 5-phosphate + CO2 + NADPH [RHEA:10116]

Sub-pathway: D-xylulose 5-phosphate from D-ribulose 5-phosphate (non-oxidative stage)
Step 1 of 1: ribulose-phosphate 3-epimerase (EC 5.1.3.1). Genes: BKCO1_270008 (A0A1J9S1I7)
  D-ribulose 5-phosphate = D-xylulose 5-phosphate [RHEA:13677]

Not placed at a step:
Other members. Genes: BKCO1_5000118 (A0A1J9RBS6)
